A KEGG organism pathway
Organism: Bacillus siamensis (Prokaryotes > Bacteria > Bacilli > Bacillus)
Genes are placed on KEGG's reference pathway by orthology. The organism may not use every step.

## Reaction sequence 1
1. Pyruvate => (S)-2-Acetolactate. (S)-2-Acetolactate + CO2 <=> 2 Pyruvate (R00226, EC 2.2.1.6). Catalysed by acetolactate synthase I/II/III large subunit: CWD84_02470, ilvB (CWD84_06790); acetolactate synthase I/III small subunit: ilvN (CWD84_06795).
2. (S)-2-Acetolactate <=> 3-Hydroxy-3-methyl-2-oxobutanoic acid (R05071, EC 1.1.1.86). Catalysed by ketol-acid reductoisomerase: CWD84_06800.
3. 3-Hydroxy-3-methyl-2-oxobutanoic acid <=> (R)-2,3-Dihydroxy-3-methylbutanoate. (R)-2,3-Dihydroxy-3-methylbutanoate + NADP+ <=> 3-Hydroxy-3-methyl-2-oxobutanoic acid + NADPH + H+ (R04440, EC 1.1.1.86). Catalysed by ketol-acid reductoisomerase: CWD84_06800.
* Alternative to steps 2-3: (S)-2-Acetolactate => (R)-2,3-Dihydroxy-3-methylbutanoate. (R)-2,3-Dihydroxy-3-methylbutanoate + NADP+ <=> (S)-2-Acetolactate + NADPH + H+ (R04439, EC 1.1.1.86). Catalysed by ketol-acid reductoisomerase: CWD84_06800.
4. (R)-2,3-Dihydroxy-3-methylbutanoate => 3-Methyl-2-oxobutanoic acid. (R)-2,3-Dihydroxy-3-methylbutanoate <=> 3-Methyl-2-oxobutanoic acid + H2O (R04441, EC 4.2.1.9). Catalysed by dihydroxy-acid dehydratase: ilvD (CWD84_10970).
5. 3-Methyl-2-oxobutanoic acid => L-Valine. L-Valine + 2-Oxoglutarate <=> 3-Methyl-2-oxobutanoic acid + L-Glutamate (R01214, EC 2.6.1.42). Catalysed by branched-chain amino acid aminotransferase: CWD84_01285, CWD84_20615.
6. New starting compound: 2-Oxobutanoate => (S)-2-Aceto-2-hydroxybutanoate. Pyruvate + 2-Oxobutanoate <=> (S)-2-Aceto-2-hydroxybutanoate + CO2 (R08648, EC 2.2.1.6). Catalysed by acetolactate synthase I/II/III large subunit: CWD84_02470, ilvB; acetolactate synthase I/III small subunit: ilvN.
7. (S)-2-Aceto-2-hydroxybutanoate <=> (R)-3-Hydroxy-3-methyl-2-oxopentanoate (R05069, EC 1.1.1.86). Catalysed by ketol-acid reductoisomerase: CWD84_06800.
8. (R)-3-Hydroxy-3-methyl-2-oxopentanoate <=> (R)-2,3-Dihydroxy-3-methylpentanoate. (R)-2,3-Dihydroxy-3-methylpentanoate + NADP+ <=> (R)-3-Hydroxy-3-methyl-2-oxopentanoate + NADPH + H+ (R05068, EC 1.1.1.86). Catalysed by ketol-acid reductoisomerase: CWD84_06800.
9. (R)-2,3-Dihydroxy-3-methylpentanoate => (S)-3-Methyl-2-oxopentanoic acid. (R)-2,3-Dihydroxy-3-methylpentanoate <=> (S)-3-Methyl-2-oxopentanoic acid + H2O (R05070, EC 4.2.1.9). Catalysed by dihydroxy-acid dehydratase: ilvD.
10. (S)-3-Methyl-2-oxopentanoic acid => L-Isoleucine. L-Isoleucine + 2-Oxoglutarate <=> (S)-3-Methyl-2-oxopentanoic acid + L-Glutamate (R02199, EC 2.6.1.42). Catalysed by branched-chain amino acid aminotransferase: CWD84_01285, CWD84_20615.

## Reaction sequence 2
1. 3-Methyl-2-oxobutanoic acid + Acetyl-CoA => alpha-Isopropylmalate. alpha-Isopropylmalate + CoA <=> Acetyl-CoA + 3-Methyl-2-oxobutanoic acid + H2O (R01213, EC 2.3.3.13). Catalysed by 2-isopropylmalate synthase: CWD84_06805.
2. alpha-Isopropylmalate <=> (2R,3S)-3-Isopropylmalate. alpha-Isopropylmalate <=> 2-Isopropylmaleate + H2O (R03968, EC 4.2.1.33). Catalysed by 3-isopropylmalate/(R)-2-methylmalate dehydratase large subunit: leuC (CWD84_06815); 3-isopropylmalate/(R)-2-methylmalate dehydratase small subunit: leuD (CWD84_06820). Then: (2R,3S)-3-Isopropylmalate <=> 2-Isopropylmaleate + H2O (R04001, EC 4.2.1.33). Catalysed by 3-isopropylmalate/(R)-2-methylmalate dehydratase large subunit: leuC; 3-isopropylmalate/(R)-2-methylmalate dehydratase small subunit: leuD.
3. (2R,3S)-3-Isopropylmalate => 4-Methyl-2-oxopentanoate. (2R,3S)-3-Isopropylmalate + NAD+ <=> (2S)-2-Isopropyl-3-oxosuccinate + NADH + H+ (R04426, EC 1.1.1.85). Catalysed by 3-isopropylmalate dehydrogenase: leuB (CWD84_06810). Then: 4-Methyl-2-oxopentanoate + CO2 <=> (2S)-2-Isopropyl-3-oxosuccinate (R01652). Non-enzymatic.

## Reaction sequence 3 (genes listed for only part of it)
1. Pyruvate => (R)-2-Methylmalate. Reaction R07399. No gene is listed for this step.
2. (R)-2-Methylmalate => 2-Methylmaleate. (R)-2-Methylmalate <=> 2-Methylmaleate + H2O (R03896, EC 4.2.1.35). Catalysed by 3-isopropylmalate/(R)-2-methylmalate dehydratase large subunit: leuC; 3-isopropylmalate/(R)-2-methylmalate dehydratase small subunit: leuD.
3. 2-Methylmaleate => D-erythro-3-Methylmalate. 2-Methylmaleate + H2O <=> D-erythro-3-Methylmalate (R03898, EC 4.2.1.35). Catalysed by 3-isopropylmalate/(R)-2-methylmalate dehydratase large subunit: leuC; 3-isopropylmalate/(R)-2-methylmalate dehydratase small subunit: leuD.
4. D-erythro-3-Methylmalate => 2-Oxobutanoate. 2-Oxobutanoate + CO2 + NADH + H+ <=> D-erythro-3-Methylmalate + NAD+ (R00994, EC 1.1.1.85). Catalysed by 3-isopropylmalate dehydrogenase: leuB.

## Further reactions
* L-Threonine => 2-Oxobutanoate. L-Threonine <=> 2-Oxobutanoate + Ammonia (R00996, EC 4.3.1.19). Catalysed by threonine dehydratase: CWD84_11015.
* 3-Methyl-2-oxobutanoic acid => L-Valine. L-Valine + H2O + NAD+ <=> 3-Methyl-2-oxobutanoic acid + Ammonia + NADH + H+ (R01434, EC 1.4.1.9). Catalysed by leucine dehydrogenase: CWD84_09770.
* (S)-3-Methyl-2-oxopentanoic acid => L-Isoleucine. L-Isoleucine + NAD+ + H2O <=> (S)-3-Methyl-2-oxopentanoic acid + Ammonia + NADH + H+ (R02196, EC 1.4.1.9). Catalysed by leucine dehydrogenase: CWD84_09770.
* L-Leucine <=> 4-Methyl-2-oxopentanoate. L-Leucine + H2O + NAD+ <=> 4-Methyl-2-oxopentanoate + Ammonia + NADH + H+ (R01088, EC 1.4.1.9). Catalysed by leucine dehydrogenase: CWD84_09770.
* L-Leucine <=> 4-Methyl-2-oxopentanoate. L-Leucine + 2-Oxoglutarate <=> 4-Methyl-2-oxopentanoate + L-Glutamate (R01090, EC 2.6.1.42). Catalysed by branched-chain amino acid aminotransferase: CWD84_01285, CWD84_20615.

## Compounds on the reference map, across all species
Pyruvate; Acetyl-CoA; 2-Oxobutanoate; L-Leucine; 3-Methyl-2-oxobutanoic acid; L-Valine; L-Threonine; 4-Methyl-2-oxopentanoate; L-Isoleucine; (S)-3-Methyl-2-oxopentanoic acid; 2-Methylmaleate; alpha-Isopropylmalate; (R)-2-Methylmalate; 2-Isopropylmaleate; 3-Hydroxy-3-methyl-2-oxobutanoic acid; (2S)-2-Isopropyl-3-oxosuccinate; (R)-2,3-Dihydroxy-3-methylbutanoate; (2R,3S)-3-Isopropylmalate; (S)-2-Aceto-2-hydroxybutanoate; (R)-2,3-Dihydroxy-3-methylpentanoate; (S)-2-Acetolactate; D-erythro-3-Methylmalate; (R)-3-Hydroxy-3-methyl-2-oxopentanoate

This pathway is Valine, leucine and isoleucine biosynthesis - Bacillus siamensis.
KEGG pathway bsia00290
Class: Metabolism > Amino acid metabolism

## Modules complete in this genome
* Valine/isoleucine biosynthesis, pyruvate => valine / 2-oxobutanoate => isoleucine (M00019)
* Isoleucine biosynthesis, threonine => 2-oxobutanoate => isoleucine (M00570)
* Leucine biosynthesis, 2-oxoisovalerate => 2-oxoisocaproate (M00432)

## Related pathways
* Glycine, serine and threonine metabolism; Valine, leucine and isoleucine degradation; Pyruvate metabolism
